Organism: Aneurinibacillus danicus. Proteins placed by automatic annotation (unreviewed entries).

Member: acyl phosphate:glycerol-3-phosphate acyltransferase (EC 2.3.1.275). Genes: plsY (ADA01nite_11730, A0A511V7P6)
  an acyl phosphate + sn-glycerol 3-phosphate = a 1-acyl-sn-glycero-3-phosphate + phosphate [RHEA:34075]
Member: phosphate acyltransferase (EC 2.3.1.274). Genes: plsX (ADA01nite_16050, A0A511V5C1)
  a fatty acyl-[ACP] + phosphate = an acyl phosphate + holo-[ACP] [RHEA:42292]

Pathway: phospholipid metabolism (lipid metabolism) in Aneurinibacillus danicus.
